A KEGG organism pathway
Organism: Oleiharenicola sp. Vm1 (Prokaryotes > Bacteria > Verrucomicrobiota > Oleiharenicola)
The steps and any description are KEGG's general ones. This genome's genes are matched to them by orthology.
Only part of this genome's gene assignments is listed here.

## Reactions
- D-Fructose 1,6-bisphosphate => D-Fructose 6-phosphate. D-Fructose 1,6-bisphosphate + H2O <=> D-Fructose 6-phosphate + Orthophosphate (R00762, EC 3.1.3.11). Catalysed by fructose-1,6-bisphosphatase II: glpX (ACMYLB_08355).
- D-Glyceraldehyde 3-phosphate <=> Glycerone phosphate (R01015, EC 5.3.1.1). Catalysed by triosephosphate isomerase (TIM): tpiA (ACMYLB_15775).
- D-Allose 6-phosphate <=> D-Allulose 6-phosphate (R09030, EC 5.3.1.6). Catalysed by ribose 5-phosphate isomerase B: rpiB (ACMYLB_15275).

This pathway is Fructose and mannose metabolism - Oleiharenicola sp. Vm1.
KEGG pathway olv00051
Class: Metabolism > Carbohydrate metabolism
